A KEGG organism pathway
Organism: Spirosoma aureum (Prokaryotes > Bacteria > Bacteroidota > Spirosoma)
Genes are placed on KEGG's reference pathway by orthology. The organism may not use every step.

## Genes
* G8759_29795: epoxide hydrolase 1 [K21159]
* G8759_34135: CRTAC1 family protein [K21162]
* G8759_35245: VCBS repeat-containing protein [K21162]
* G8759_35250: VCBS repeat-containing protein [K21162]
* G8759_00070: VCBS repeat-containing protein [K21162]
* G8759_03570: VCBS repeat-containing protein [K21162]
* G8759_18655: VCBS repeat-containing protein [K21162]
* G8759_24630: VCBS repeat-containing protein [K21162]

This pathway is Biosynthesis of enediyne antibiotics - Spirosoma aureum.
KEGG pathway spib01059
Class: Metabolism > Metabolism of terpenoids and polyketides
